Organism: Miscanthus sinensis
Source: MapMan bin assignment (PLAZA 5.0)

Genes assigned to this bin (7):
Misin07G000300, Misin07G000700, Misin09G064200, Misin10G058400, Misin11G083400, Misin12G086600, Misin19G053100

MapMan bin: Protein modification > cysteine disulfide formation > endoplasmic reticulum > protein disulfide isomerase (PDI-L)
Identifier: 18.12.1.4
Parent bin: Protein modification > cysteine disulfide formation > endoplasmic reticulum
